Coenzyme A biosynthesis in Methanobrevibacter arboriphilus JCM 13429 = DSM 1125

Class: Cofactor biosynthesis. Proteins placed by automatic annotation (unreviewed entries).

Sub-pathway: CoA from (R)-pantothenate
Step 3 of 5: phosphopantothenoylcysteine decarboxylase (EC 4.1.1.36); phosphopantothenate--cysteine ligase (CTP) (EC 6.3.2.5). Genes: coaBC (MBBAR_21c00300, A0A1V6N0U7)
  N-[(R)-4-phosphopantothenoyl]-L-cysteine + H(+) = (R)-4'-phosphopantetheine + CO2 [RHEA:16793]
  (R)-4'-phosphopantothenate + L-cysteine + CTP = N-[(R)-4-phosphopantothenoyl]-L-cysteine + CMP + diphosphate + H(+) [RHEA:19397]
Step 4 of 5: pantetheine-phosphate adenylyltransferase (EC 2.7.7.3). Genes: coaD (MBBAR_6c02320, A0A1V6N368)
  (R)-4'-phosphopantetheine + ATP + H(+) = 3'-dephospho-CoA + diphosphate [RHEA:19801]

Not placed at a step:
Member: aspartate 1-decarboxylase (EC 4.1.1.11); tyrosine decarboxylase (EC 4.1.1.25). Genes: mfnA (MBBAR_30c00230, A0A1V6N0D0)
  L-aspartate + H(+) = beta-alanine + CO2 [RHEA:19497]
  L-tyrosine + H(+) = tyramine + CO2 [RHEA:14345]
Member: 4-phosphopantoate--beta-alanine ligase (EC 6.3.2.36). Genes: MBBAR_32c00060 (A0A1V6MZV2)
  (R)-4-phosphopantoate + beta-alanine + ATP = (R)-4'-phosphopantothenate + AMP + diphosphate + H(+) [RHEA:27930]
Member: pantoate kinase (EC 2.7.1.169). Genes: coaA (MBBAR_6c00660, A0A1V6N383)
  (R)-pantoate + ATP = (R)-4-phosphopantoate + ADP + H(+) [RHEA:28246]
Member: GTP-dependent dephospho-CoA kinase (EC 2.7.1.237). Genes: MBBAR_7c00530 (A0A1V6N2H8)
  3'-dephospho-CoA + GTP = GDP + CoA + H(+) [RHEA:61156]
